A KEGG organism pathway
Organism: Actinomyces howellii (Prokaryotes > Bacteria > Actinomycetota > Actinomyces)
Projected from a reference pathway through KEGG orthologs, so not all of it need apply to this organism.

Reaction sequence 1 (genes listed for only part of it):
1) Pyruvate => (R)-2-Methylmalate. Reaction R07399. No gene is listed for this step.
2) (R)-2-Methylmalate <=> 2-Methylmaleate. (R)-2-Methylmalate <=> 2-Methylmaleate + H2O (R03896, EC 4.2.1.35). Catalysed by 3-isopropylmalate/(R)-2-methylmalate dehydratase large subunit: leuC (NCTC11636_00092); 3-isopropylmalate/(R)-2-methylmalate dehydratase small subunit: leuD (NCTC11636_00093).
3) 2-Methylmaleate <=> D-erythro-3-Methylmalate. 2-Methylmaleate + H2O <=> D-erythro-3-Methylmalate (R03898, EC 4.2.1.35). Catalysed by 3-isopropylmalate/(R)-2-methylmalate dehydratase large subunit: leuC; 3-isopropylmalate/(R)-2-methylmalate dehydratase small subunit: leuD.
4) D-erythro-3-Methylmalate <=> 2-Oxobutanoate. 2-Oxobutanoate + CO2 + NADH + H+ <=> D-erythro-3-Methylmalate + NAD+ (R00994, EC 1.1.1.85). Catalysed by 3-isopropylmalate dehydrogenase: leuB (NCTC11636_02604).

Further reactions:
- Pyruvate => (S)-2-Acetolactate. (S)-2-Acetolactate + CO2 <=> 2 Pyruvate (R00226, EC 2.2.1.6). Catalysed by acetolactate synthase I/II/III large subunit: ilvB1 (NCTC11636_02601); acetolactate synthase I/III small subunit: ilvH (NCTC11636_02602).
- Itaconate <=> Itaconyl-CoA. ATP + Itaconate + CoA <=> ADP + Orthophosphate + Itaconyl-CoA (R02404, EC 6.2.1.5). Catalysed by succinyl-CoA synthetase alpha subunit: sucD (NCTC11636_02521); succinyl-CoA synthetase beta subunit: sucC (NCTC11636_02520).

This pathway is C5-Branched dibasic acid metabolism - Actinomyces howellii.
KEGG pathway ahw00660
Class: Metabolism > Carbohydrate metabolism
